EMBL GEMs Prauserella rugosa NRRL B 2295: Aromatic Compound degradation
Organism: Prauserella rugosa NRRL B 2295
4 reactions and 2 genes.
The model file names no subsystems; reactions are grouped by the subsystem or pathway that their identifiers have in BiGG, VMH, KEGG or MetaCyc, so a group may be only a fragment of its pathway.

reaction | equation | compartment | EC | gene rule | PMID
Benzaldehyde dehydrogenase | H2O + Nicotinamide adenine dinucleotide + Benzaldehyde -> 2 H+ + Nicotinamide adenine dinucleotide - reduced + Benzoate | cytosol | 1.2.1.29 | WP_084705797.1 | -
Succinyl:benzoate CoA transferase | 4 H+ + Succinyl-CoA + Benzoate <-> Succinate + Benzoyl-CoA | cytosol | - | WP_084705680.1 | -
Succinyl:4-hydroxybenzoate CoA transferase | 4-Hydroxybenzoate + Succinyl-CoA <-> Succinate + 4 hydroxybenoyl CoA | cytosol | - | WP_084705680.1 | -
VNDH 2 | H2O + Nicotinamide adenine dinucleotide + 4-Hydroxybenzaldehyde -> 4-Hydroxybenzoate + 2 H+ + Nicotinamide adenine dinucleotide - reduced | cytosol | 1.2.1.64 | WP_084705797.1 | -